Tryptophan metabolism - Tateyamaria omphalii
KEGG pathway tom00380
Organism: Tateyamaria omphalii (Prokaryotes > Bacteria > Alphaproteobacteria > Tateyamaria)
Genes are placed on KEGG's reference pathway by orthology. The organism may not use every step.
Class: Metabolism > Amino acid metabolism

[Reactions]
L-Tryptophan => L-Formylkynurenine. L-Tryptophan + Oxygen <=> L-Formylkynurenine (R00678, EC 1.13.11.11). Catalysed by tryptophan 2,3-dioxygenase: BWR18_02410.
L-Formylkynurenine => L-Kynurenine. L-Formylkynurenine + H2O <=> Formate + L-Kynurenine (R01959, EC 3.5.1.9). Catalysed by arylformamidase: BWR18_15045.
3-Hydroxy-L-kynurenine => 3-Hydroxyanthranilate. 3-Hydroxy-L-kynurenine + H2O <=> 3-Hydroxyanthranilate + L-Alanine (R02668, EC 3.7.1.3). Catalysed by kynureninase: BWR18_02415.
5-Hydroxy-L-tryptophan => Serotonin. 5-Hydroxy-L-tryptophan <=> Serotonin + CO2 (R02701, EC 4.1.1.28). Catalysed by aromatic-L-amino-acid/L-tryptophan decarboxylase: BWR18_00555.
L-Tryptophan => Tryptamine. L-Tryptophan <=> Tryptamine + CO2 (R00685, EC 4.1.1.105, 4.1.1.28). Catalysed by aromatic-L-amino-acid/L-tryptophan decarboxylase: BWR18_00555.
3-Hydroxyanthranilate => Cinnavalininate. 2 3-Hydroxyanthranilate + 4 Oxygen <=> Cinnavalininate + 2 Superoxide + 2 Hydrogen peroxide + 2 H+ (R02670, EC 1.11.1.21). Catalysed by catalase-peroxidase: BWR18_18620.
Indole-3-acetaldehyde => Indole-3-acetate. Indole-3-acetaldehyde + NAD+ + H2O <=> Indole-3-acetate + NADH + H+ (R02678, EC 1.2.1.3). Catalysed by aldehyde dehydrogenase (NAD+): BWR18_20335, BWR18_17945.
(Indol-3-yl)acetamide => Indole-3-acetate. (Indol-3-yl)acetamide + H2O <=> Indole-3-acetate + Ammonia (R03096, EC 3.5.1.4). Catalysed by amidase: BWR18_03625, BWR18_05815.
3-Indoleacetonitrile => (Indol-3-yl)acetamide. (Indol-3-yl)acetamide <=> 3-Indoleacetonitrile + H2O (R04020, EC 4.2.1.84). Catalysed by nitrile hydratase subunit alpha: BWR18_04695; nitrile hydratase subunit beta: BWR18_04700.
L-Formylkynurenine => Formylanthranilate. L-Formylkynurenine + H2O <=> Formylanthranilate + L-Alanine (R03936, EC 3.7.1.3). Catalysed by kynureninase: BWR18_02415.
Formylanthranilate => Anthranilate. Formylanthranilate + H2O <=> Formate + Anthranilate (R00988, EC 3.5.1.9). Catalysed by arylformamidase: BWR18_15045.
L-Kynurenine => Anthranilate. L-Kynurenine + H2O <=> Anthranilate + L-Alanine (R00987, EC 3.7.1.3). Catalysed by kynureninase: BWR18_02415.
3-Hydroxykynurenamine => 4,8-Dihydroxyquinoline. 3-Hydroxykynurenamine + Oxygen <=> 4,8-Dihydroxyquinoline + Ammonia + Hydrogen peroxide (R04907, EC 1.4.3.4). Catalysed by monoamine oxidase: BWR18_15485.
2-Oxoadipate => Glutaryl-CoA. 2-Oxoadipate + CoA + NAD+ <=> Glutaryl-CoA + CO2 + NADH + H+ (R01933, EC 1.2.1.-). Catalysed by dihydrolipoyl dehydrogenase: BWR18_00930, BWR18_05370; 2-oxoglutarate dehydrogenase E2 component (dihydrolipoamide succinyltransferase): BWR18_00955.
Glutaryl-CoA => Crotonoyl-CoA. Glutaryl-CoA + Electron-transferring flavoprotein <=> Crotonoyl-CoA + Reduced electron-transferring flavoprotein + CO2 (R02488, EC 1.3.8.6). Catalysed by glutaryl-CoA dehydrogenase: BWR18_03240.
Crotonoyl-CoA => (S)-3-Hydroxybutanoyl-CoA. (S)-3-Hydroxybutanoyl-CoA <=> Crotonoyl-CoA + H2O (R03026, EC 4.2.1.17). Catalysed by 3-hydroxyacyl-CoA dehydrogenase / enoyl-CoA hydratase / 3-hydroxybutyryl-CoA epimerase: BWR18_03145.
(S)-3-Hydroxybutanoyl-CoA => Acetoacetyl-CoA. (S)-3-Hydroxybutanoyl-CoA + NAD+ <=> Acetoacetyl-CoA + NADH + H+ (R01975, EC 1.1.1.35). Catalysed by 3-hydroxyacyl-CoA dehydrogenase / enoyl-CoA hydratase / 3-hydroxybutyryl-CoA epimerase: BWR18_03145.
Acetoacetyl-CoA => Acetyl-CoA. 2 Acetyl-CoA <=> CoA + Acetoacetyl-CoA (R00238, EC 2.3.1.9). Catalysed by acetyl-CoA C-acetyltransferase: BWR18_03150, BWR18_07125, BWR18_11730, BWR18_16275, BWR18_17890.
5-Hydroxy-N-formylkynurenine => 5-Hydroxykynurenine. 5-Hydroxy-N-formylkynurenine + H2O <=> 5-Hydroxykynurenine + Formate (R04911, EC 3.5.1.9). Catalysed by arylformamidase: BWR18_15045.
5-Hydroxykynurenine => 5-Hydroxykynurenamine. 5-Hydroxykynurenamine + CO2 <=> 5-Hydroxykynurenine (R04909, EC 4.1.1.28). Catalysed by aromatic-L-amino-acid/L-tryptophan decarboxylase: BWR18_00555.
5-Hydroxykynurenamine => 4,6-Dihydroxyquinoline. 5-Hydroxykynurenamine + H2O + Oxygen <=> 4,6-Dihydroxyquinoline + Ammonia + Hydrogen peroxide + H2O (R04908, EC 1.4.3.4). Catalysed by monoamine oxidase: BWR18_15485.
Serotonin => 5-Hydroxyindoleacetaldehyde. Serotonin + H2O + Oxygen <=> 5-Hydroxyindoleacetaldehyde + Ammonia + Hydrogen peroxide (R02908, EC 1.4.3.4). Catalysed by monoamine oxidase: BWR18_15485.
5-Hydroxyindoleacetaldehyde => 5-Hydroxyindoleacetate. 5-Hydroxyindoleacetaldehyde + NAD+ + H2O <=> 5-Hydroxyindoleacetate + H+ + NADH (R04903, EC 1.2.1.3). Catalysed by aldehyde dehydrogenase (NAD+): BWR18_20335, BWR18_17945.
Tryptamine => Indole-3-acetaldehyde. Tryptamine + H2O + Oxygen <=> Indole-3-acetaldehyde + Ammonia + Hydrogen peroxide (R02173, EC 1.4.3.4). Catalysed by monoamine oxidase: BWR18_15485.

[Compounds on the reference map, across all species]
Acetyl-CoA; L-Tryptophan; Anthranilate; 2-Oxoadipate; L-Kynurenine; Indolepyruvate; Acetoacetyl-CoA; Tryptamine; Indole; Glutaryl-CoA; 3-Hydroxyanthranilate; Indole-3-acetaldehyde; 5-Hydroxy-L-tryptophan; Serotonin; Crotonoyl-CoA; Indole-3-acetate; Indole-3-ethanol; N-Acetylserotonin; 7,8-Dihydroxykynurenate; (S)-3-Hydroxybutanoyl-CoA; 7,8-Dihydro-7,8-dihydroxykynurenate; 4-(2-Aminophenyl)-2,4-dioxobutanoate; Melatonin; 4-Hydroxy-2-quinolinecarboxylic acid; 2-Aminophenol; 2-Aminophenoxazin-3-one; N-Acetylisatin; 2-Aminomuconate; N-Acetylindoxyl; Xanthurenic acid; (Indol-3-yl)acetamide; L-Formylkynurenine; 2,3-Dihydroxyindole; Indole-3-acetaldehyde oxime; 3-Indoleacetonitrile; 3-Hydroxy-L-kynurenine; (Indol-3-yl)glycolaldehyde; gamma-Oxalocrotonate; 2-Formylaminobenzaldehyde; Quinolinate; 2-Aminomuconate semialdehyde; 2-Amino-3-carboxymuconate semialdehyde; 5-Hydroxyindoleacetaldehyde; 5-Hydroxyindoleacetate; 3-Hydroxykynurenamine; 4,8-Dihydroxyquinoline; 5-Hydroxykynurenamine; 4,6-Dihydroxyquinoline; Cinnavalininate; 5-(3'-Carboxy-3'-oxopropenyl)-4,6-dihydroxypicolinate; Formyl-N-acetyl-5-methoxykynurenamine; 6-Hydroxymelatonin; 3-Methylindolepyruvate; 4-(2-Amino-3-hydroxyphenyl)-2,4-dioxobutanoate; 5-Hydroxyindolepyruvate; Formyl-5-hydroxykynurenamine; 5-Hydroxy-N-formylkynurenine; 5-Hydroxykynurenine; 4-(2-Amino-5-hydroxyphenyl)-2,4-dioxobutanoate; Formylanthranilate; 5-(2'-Formylethyl)-4,6-dihydroxypicolinate; 5-(2'-Carboxyethyl)-4,6-dihydroxypicolinate; 5-(3'-Carboxy-3'-oxopropyl)-4,6-dihydroxypicolinate; Indoxyl; 5-Methoxytryptamine; 5-Methoxyindoleacetate; 6-Hydroxykynurenate; 8-Methoxykynurenate; 3-Methoxyanthranilate; 5-Hydroxyindoleacetylglycine; 3-Methyldioxyindole; 2-Formaminobenzoylacetate; Glucobrassicin; N-Methylserotonin; N-Methyltryptamine; Skatole; Picolinic acid; Indolylmethylthiohydroximate; Indolylmethyl-desulfoglucosinolate; S-(Indolylmethylthiohydroximoyl)-L-cysteine; N-Hydroxyl-tryptamine; (R)-(Indol-3-yl)lactate; 2-Oxoindole-3-acetate

[Related pathways]
Glycolysis / Gluconeogenesis; Benzoate degradation; Phenylalanine, tyrosine and tryptophan biosynthesis; Aminobenzoate degradation; Nicotinate and nicotinamide metabolism
